One subsystem of AGORA2 Alcaligenes faecalis NBIB 017, a genome-scale metabolic model of Alcaligenes faecalis NBIB 017, version 2.01: 18 reactions and 31 genes.

1. aldehyde dehydrogenase (aminoacetaldehyde, nad[c]), EC 1.2.1.3
   Aminoacetaldehyde + Water + Nicotinamide adenine dinucleotide <=> Glycine + 2 proton + Nicotinamide adenine dinucleotide - reduced  (cytosol)
   Genes: Alcaligenes_faecalis_NBIB_017__.RAST.CDS.1282 or Alcaligenes_faecalis_NBIB_017__.RAST.CDS.1451 or Alcaligenes_faecalis_NBIB_017__.RAST.CDS.2206 or Alcaligenes_faecalis_NBIB_017__.RAST.CDS.1168 or Alcaligenes_faecalis_NBIB_017__.RAST.CDS.675 or Alcaligenes_faecalis_NBIB_017__.RAST.CDS.127

2. acetate kinase, EC 2.7.2.1
   Acetate + ATP <=> Acetyl phosphate + ADP  (cytosol)
   Genes: Alcaligenes_faecalis_NBIB_017__.RAST.CDS.3117

3. phosphotransacetylase, EC 2.3.1.8
   Acetyl-CoA + hydrogenphosphate <=> Acetyl phosphate + Coenzyme A  (cytosol)
   Genes: Alcaligenes_faecalis_NBIB_017__.RAST.CDS.3116

4. 2-Oxogluterate synthase, EC 1.2.4.2, 1.8.1.4, 2.3.1.61
   Carbon dioxide + Nicotinamide adenine dinucleotide - reduced + Succinyl-CoA => 2-Oxoglutarate + Coenzyme A + Nicotinamide adenine dinucleotide  (cytosol)
   Genes: Alcaligenes_faecalis_NBIB_017__.RAST.CDS.1491 or Alcaligenes_faecalis_NBIB_017__.RAST.CDS.1493 or Alcaligenes_faecalis_NBIB_017__.RAST.CDS.1492

5. alcohol dehydrogenase (glycerol), EC 1.1.1.1
   D-Glyceraldehyde + proton + Nicotinamide adenine dinucleotide - reduced <=> Glycerol + Nicotinamide adenine dinucleotide  (cytosol)
   Genes: Alcaligenes_faecalis_NBIB_017__.RAST.CDS.2653 or Alcaligenes_faecalis_NBIB_017__.RAST.CDS.23 or Alcaligenes_faecalis_NBIB_017__.RAST.CDS.1452 or Alcaligenes_faecalis_NBIB_017__.RAST.CDS.2630 or Alcaligenes_faecalis_NBIB_017__.RAST.CDS.930

6. L-Lactate dehydrogenase, irreversible
   2 Ferricytochrome c + L-lactate => 2 Ferrocytochrome C + 2 proton + Pyruvate  (cytosol)
   Genes: Alcaligenes_faecalis_NBIB_017__.RAST.CDS.1434 or Alcaligenes_faecalis_NBIB_017__.RAST.CDS.2388 or Alcaligenes_faecalis_NBIB_017__.RAST.CDS.2341

7. D-Lactate Dehydrogenase, EC 1.1.1.28
   D-lactate + Nicotinamide adenine dinucleotide <=> proton + Nicotinamide adenine dinucleotide - reduced + Pyruvate  (cytosol)
   Genes: Alcaligenes_faecalis_NBIB_017__.RAST.CDS.2340

8. pyruvate formate lyase, EC 2.3.1.54
   Coenzyme A + Pyruvate => Acetyl-CoA + Formate  (cytosol)

9. Acetyl-CoA:carbon-dioxide ligase (ADP-forming), EC 6.4.1.2
   Acetyl-CoA + Carboxybiotin-carboxyl-carrier protein => Holocarboxylase (biotin covalent bound to Lys residue of apoC) + Malonyl-CoA  (cytosol)
   Genes: Alcaligenes_faecalis_NBIB_017__.RAST.CDS.1410 and Alcaligenes_faecalis_NBIB_017__.RAST.CDS.2828

10. L-Lactate dehydrogenase (ubiquinone), EC 1.1.2.3
   L-lactate + Ubiquinone-8 => Pyruvate + Ubiquinol-8  (cytosol)
   Genes: Alcaligenes_faecalis_NBIB_017__.RAST.CDS.2388 or Alcaligenes_faecalis_NBIB_017__.RAST.CDS.2341 or Alcaligenes_faecalis_NBIB_017__.RAST.CDS.1434

11. L-Lactate dehydrogenase (menaquinone), EC 1.1.2.3
   L-lactate + Menaquinone 8 => Menaquinol 8 + Pyruvate  (cytosol)
   Genes: Alcaligenes_faecalis_NBIB_017__.RAST.CDS.2388 or Alcaligenes_faecalis_NBIB_017__.RAST.CDS.2341 or Alcaligenes_faecalis_NBIB_017__.RAST.CDS.1434

12. Malic Enzyme (NADP), EC 1.1.1.40
   L-malate + Nicotinamide adenine dinucleotide phosphate => Carbon dioxide + Nicotinamide adenine dinucleotide phosphate - reduced + Pyruvate  (cytosol)
   Genes: Alcaligenes_faecalis_NBIB_017__.RAST.CDS.1159 or Alcaligenes_faecalis_NBIB_017__.RAST.CDS.1280 or Alcaligenes_faecalis_NBIB_017__.RAST.CDS.1490

13. Methylglyoxal Synthase, EC 4.2.3.3
   Dihydroxyacetone phosphate => methylglyoxal + hydrogenphosphate  (cytosol)
   Genes: Alcaligenes_faecalis_NBIB_017__.RAST.CDS.1919

14. Lactoylglutathione Lyase, EC 4.4.1.5
   Reduced glutathione + methylglyoxal => (R)-S-lactoylglutathionate(1-)  (cytosol)
   Genes: Alcaligenes_faecalis_NBIB_017__.RAST.CDS.3496 or Alcaligenes_faecalis_NBIB_017__.RAST.CDS.1253 or Alcaligenes_faecalis_NBIB_017__.RAST.CDS.1154

15. Hydroxyacylglutathione Hydrolase, EC 3.1.2.6
   Water + (R)-S-lactoylglutathionate(1-) => Reduced glutathione + proton + D-lactate  (cytosol)
   Genes: Alcaligenes_faecalis_NBIB_017__.RAST.CDS.3337

16. D-Lactate dehydrogenase irreversible, EC 1.1.2.4, 1.1.2.5
   2 Ferricytochrome c + D-lactate => 2 Ferrocytochrome C + 2 proton + Pyruvate  (cytosol)
   Genes: Alcaligenes_faecalis_NBIB_017__.RAST.CDS.2340

17. D-lactate dehydrogenase, EC 1.1.2.4
   D-lactate + Ubiquinone-8 => Pyruvate + Ubiquinol-8  (cytosol)
   Genes: Alcaligenes_faecalis_NBIB_017__.RAST.CDS.2340

18. phosphoenolpyruvate carboxylase, reversible, EC 4.1.1.31
   proton + Oxaloacetate + hydrogenphosphate <=> Carbon dioxide + Water + Phosphoenolpyruvate  (cytosol)
   Genes: Alcaligenes_faecalis_NBIB_017__.RAST.CDS.2286

Genes: Alcaligenes_faecalis_NBIB_017__.RAST.CDS.1282, Alcaligenes_faecalis_NBIB_017__.RAST.CDS.1451, Alcaligenes_faecalis_NBIB_017__.RAST.CDS.2206, Alcaligenes_faecalis_NBIB_017__.RAST.CDS.1168, Alcaligenes_faecalis_NBIB_017__.RAST.CDS.675, Alcaligenes_faecalis_NBIB_017__.RAST.CDS.127, Alcaligenes_faecalis_NBIB_017__.RAST.CDS.1410, Alcaligenes_faecalis_NBIB_017__.RAST.CDS.2828, Alcaligenes_faecalis_NBIB_017__.RAST.CDS.3117, Alcaligenes_faecalis_NBIB_017__.RAST.CDS.1491, Alcaligenes_faecalis_NBIB_017__.RAST.CDS.1493, Alcaligenes_faecalis_NBIB_017__.RAST.CDS.1492, Alcaligenes_faecalis_NBIB_017__.RAST.CDS.2653, Alcaligenes_faecalis_NBIB_017__.RAST.CDS.23, Alcaligenes_faecalis_NBIB_017__.RAST.CDS.1452, Alcaligenes_faecalis_NBIB_017__.RAST.CDS.2630, Alcaligenes_faecalis_NBIB_017__.RAST.CDS.930, Alcaligenes_faecalis_NBIB_017__.RAST.CDS.2340, Alcaligenes_faecalis_NBIB_017__.RAST.CDS.3337, Alcaligenes_faecalis_NBIB_017__.RAST.CDS.3496, Alcaligenes_faecalis_NBIB_017__.RAST.CDS.1253, Alcaligenes_faecalis_NBIB_017__.RAST.CDS.1154, Alcaligenes_faecalis_NBIB_017__.RAST.CDS.1434, Alcaligenes_faecalis_NBIB_017__.RAST.CDS.2388, Alcaligenes_faecalis_NBIB_017__.RAST.CDS.2341, Alcaligenes_faecalis_NBIB_017__.RAST.CDS.1159, Alcaligenes_faecalis_NBIB_017__.RAST.CDS.1280, Alcaligenes_faecalis_NBIB_017__.RAST.CDS.1490, Alcaligenes_faecalis_NBIB_017__.RAST.CDS.1919, Alcaligenes_faecalis_NBIB_017__.RAST.CDS.2286, Alcaligenes_faecalis_NBIB_017__.RAST.CDS.3116

Subsystem: Pyruvate metabolism